Organism: Flagellimonas zhangzhouensis. Proteins placed by automatic annotation (unreviewed entries).

Sub-pathway: CDP-diacylglycerol from sn-glycerol 3-phosphate
Step 3 of 3: phosphatidate cytidylyltransferase (EC 2.7.7.41). Genes: SAMN04487892_3234 (A0A1H2YXT4)
  a 1,2-diacyl-sn-glycero-3-phosphate + CTP + H(+) = a CDP-1,2-diacyl-sn-glycerol + diphosphate [RHEA:16229]

Pathway: CDP-diacylglycerol biosynthesis (phospholipid metabolism) in Flagellimonas zhangzhouensis.
